# LOC104817932 targets (part 2 of 2)

Organism: Tarenaya hassleriana
Source: PlantRegMap
Method: promoter scan with the factor's binding motif, no further support

Genes with the motif in their promoter, continued:
LOC104813414, LOC104813424, LOC104813425, LOC104813446, LOC104813448, LOC104813449, LOC104813450, LOC104813455, LOC104813461, LOC104813462, LOC104813463, LOC104813469, LOC104813472, LOC104813478, LOC104813482, LOC104813485, LOC104813494, LOC104813506, LOC104813509, LOC104813512, LOC104813513, LOC104813514, LOC104813527, LOC104813538, LOC104813543,
LOC104813554, LOC104813560, LOC104813564, LOC104813575, LOC104813583, LOC104813586, LOC104813596, LOC104813598, LOC104813601, LOC104813609, LOC104813632, LOC104813635, LOC104813637, LOC104813638, LOC104813649, LOC104813665, LOC104813667, LOC104813679, LOC104813695, LOC104813704, LOC104813707, LOC104813716, LOC104813719, LOC104813740, LOC104813766,
LOC104813779, LOC104813790, LOC104813793, LOC104813799, LOC104813803, LOC104813806, LOC104813811, LOC104813822, LOC104813827, LOC104813829, LOC104813830, LOC104813831, LOC104813836, LOC104813844, LOC104813849, LOC104813850, LOC104813857, LOC104813859, LOC104813871, LOC104813873, LOC104813883, LOC104813884, LOC104813886, LOC104813894, LOC104813897,
LOC104813903, LOC104813906, LOC104813911, LOC104813912, LOC104813913, LOC104813923, LOC104813925, LOC104813932, LOC104813935, LOC104813946, LOC104813965, LOC104813969, LOC104813985, LOC104813993, LOC104813994, LOC104813997, LOC104814011, LOC104814016, LOC104814019, LOC104814020, LOC104814023, LOC104814025, LOC104814032, LOC104814038, LOC104814050,
LOC104814056, LOC104814068, LOC104814073, LOC104814075, LOC104814080, LOC104814086, LOC104814095, LOC104814099, LOC104814105, LOC104814113, LOC104814129, LOC104814132, LOC104814136, LOC104814142, LOC104814156, LOC104814158, LOC104814164, LOC104814174, LOC104814176, LOC104814181, LOC104814184, LOC104814185, LOC104814188, LOC104814196, LOC104814234,
LOC104814239, LOC104814250, LOC104814255, LOC104814257, LOC104814263, LOC104814265, LOC104814266, LOC104814272, LOC104814275, LOC104814284, LOC104814301, LOC104814306, LOC104814310, LOC104814311, LOC104814315, LOC104814317, LOC104814354, LOC104814364, LOC104814389, LOC104814392, LOC104814400, LOC104814401, LOC104814404, LOC104814407, LOC104814409,
LOC104814421, LOC104814422, LOC104814427, LOC104814428, LOC104814430, LOC104814442, LOC104814443, LOC104814448, LOC104814449, LOC104814450, LOC104814452, LOC104814457, LOC104814463, LOC104814472, LOC104814475, LOC104814487, LOC104814496, LOC104814508, LOC104814510, LOC104814516, LOC104814526, LOC104814537, LOC104814538, LOC104814540, LOC104814543,
LOC104814544, LOC104814582, LOC104814592, LOC104814601, LOC104814606, LOC104814614, LOC104814625, LOC104814639, LOC104814648, LOC104814655, LOC104814658, LOC104814659, LOC104814663, LOC104814664, LOC104814668, LOC104814679, LOC104814697, LOC104814702, LOC104814713, LOC104814716, LOC104814719, LOC104814726, LOC104814742, LOC104814743, LOC104814755,
LOC104814756, LOC104814761, LOC104814779, LOC104814788, LOC104814789, LOC104814804, LOC104814814, LOC104814818, LOC104814820, LOC104814832, LOC104814833, LOC104814853, LOC104814879, LOC104814885, LOC104814887, LOC104814893, LOC104814897, LOC104814923, LOC104814927, LOC104814929, LOC104814939, LOC104814948, LOC104814955, LOC104814956, LOC104814958,
LOC104814960, LOC104814964, LOC104814974, LOC104814975, LOC104814978, LOC104815008, LOC104815025, LOC104815027, LOC104815036, LOC104815047, LOC104815054, LOC104815060, LOC104815063, LOC104815065, LOC104815068, LOC104815076, LOC104815083, LOC104815086, LOC104815095, LOC104815103, LOC104815104, LOC104815108, LOC104815117, LOC104815118, LOC104815123,
LOC104815126, LOC104815134, LOC104815141, LOC104815146, LOC104815164, LOC104815178, LOC104815192, LOC104815203, LOC104815212, LOC104815218, LOC104815224, LOC104815231, LOC104815240, LOC104815242, LOC104815256, LOC104815257, LOC104815263, LOC104815264, LOC104815275, LOC104815277, LOC104815304, LOC104815309, LOC104815310, LOC104815315, LOC104815318,
LOC104815320, LOC104815326, LOC104815342, LOC104815344, LOC104815346, LOC104815353, LOC104815356, LOC104815361, LOC104815370, LOC104815374, LOC104815376, LOC104815377, LOC104815378, LOC104815380, LOC104815383, LOC104815386, LOC104815388, LOC104815393, LOC104815394, LOC104815399, LOC104815402, LOC104815421, LOC104815424, LOC104815426, LOC104815432,
LOC104815436, LOC104815451, LOC104815458, LOC104815467, LOC104815473, LOC104815475, LOC104815486, LOC104815491, LOC104815505, LOC104815518, LOC104815528, LOC104815535, LOC104815538, LOC104815547, LOC104815550, LOC104815553, LOC104815557, LOC104815565, LOC104815569, LOC104815572, LOC104815584, LOC104815586, LOC104815593, LOC104815594, LOC104815595,
LOC104815596, LOC104815604, LOC104815610, LOC104815617, LOC104815618, LOC104815634, LOC104815636, LOC104815639, LOC104815643, LOC104815652, LOC104815663, LOC104815664, LOC104815673, LOC104815675, LOC104815677, LOC104815682, LOC104815692, LOC104815704, LOC104815710, LOC104815732, LOC104815739, LOC104815755, LOC104815766, LOC104815781, LOC104815813,
LOC104815816, LOC104815820, LOC104815822, LOC104815824, LOC104815826, LOC104815828, LOC104815829, LOC104815835, LOC104815839, LOC104815848, LOC104815850, LOC104815865, LOC104815876, LOC104815877, LOC104815895, LOC104815904, LOC104815909, LOC104815911, LOC104815912, LOC104815913, LOC104815914, LOC104815923, LOC104815934, LOC104815935, LOC104815949,
LOC104815952, LOC104815962, LOC104815967, LOC104815968, LOC104815969, LOC104815970, LOC104815977, LOC104815980, LOC104815986, LOC104816000, LOC104816006, LOC104816007, LOC104816008, LOC104816009, LOC104816033, LOC104816038, LOC104816043, LOC104816056, LOC104816059, LOC104816060, LOC104816065, LOC104816084, LOC104816086, LOC104816091, LOC104816137,
LOC104816141, LOC104816151, LOC104816160, LOC104816182, LOC104816184, LOC104816185, LOC104816202, LOC104816203, LOC104816234, LOC104816240, LOC104816242, LOC104816243, LOC104816249, LOC104816268, LOC104816273, LOC104816276, LOC104816293, LOC104816298, LOC104816300, LOC104816322, LOC104816329, LOC104816336, LOC104816345, LOC104816353, LOC104816362,
LOC104816364, LOC104816368, LOC104816373, LOC104816382, LOC104816395, LOC104816407, LOC104816410, LOC104816419, LOC104816429, LOC104816434, LOC104816435, LOC104816438, LOC104816443, LOC104816444, LOC104816446, LOC104816452, LOC104816464, LOC104816466, LOC104816467, LOC104816483, LOC104816489, LOC104816509, LOC104816510, LOC104816512, LOC104816515,
LOC104816518, LOC104816520, LOC104816524, LOC104816541, LOC104816545, LOC104816550, LOC104816554, LOC104816559, LOC104816566, LOC104816572, LOC104816573, LOC104816574, LOC104816578, LOC104816582, LOC104816583, LOC104816584, LOC104816585, LOC104816590, LOC104816593, LOC104816607, LOC104816630, LOC104816643, LOC104816649, LOC104816667, LOC104816677,
LOC104816684, LOC104816685, LOC104816690, LOC104816721, LOC104816725, LOC104816749, LOC104816752, LOC104816758, LOC104816761, LOC104816762, LOC104816767, LOC104816780, LOC104816802, LOC104816810, LOC104816811, LOC104816812, LOC104816813, LOC104816814, LOC104816816, LOC104816821, LOC104816829, LOC104816832, LOC104816867, LOC104816868, LOC104816870,
LOC104816873, LOC104816878, LOC104816881, LOC104816884, LOC104816897, LOC104816900, LOC104816909, LOC104816919, LOC104816920, LOC104816922, LOC104816925, LOC104816926, LOC104816928, LOC104816933, LOC104816934, LOC104816938, LOC104816941, LOC104816949, LOC104816955, LOC104816974, LOC104816979, LOC104816986, LOC104816990, LOC104817017, LOC104817028,
LOC104817036, LOC104817052, LOC104817053, LOC104817059, LOC104817063, LOC104817066, LOC104817075, LOC104817088, LOC104817089, LOC104817096, LOC104817131, LOC104817133, LOC104817136, LOC104817137, LOC104817142, LOC104817147, LOC104817151, LOC104817174, LOC104817178, LOC104817179, LOC104817181, LOC104817183, LOC104817186, LOC104817190, LOC104817197,
LOC104817207, LOC104817208, LOC104817226, LOC104817236, LOC104817237, LOC104817238, LOC104817248, LOC104817259, LOC104817267, LOC104817285, LOC104817291, LOC104817294, LOC104817298, LOC104817307, LOC104817308, LOC104817326, LOC104817333, LOC104817340, LOC104817352, LOC104817357, LOC104817367, LOC104817369, LOC104817371, LOC104817372, LOC104817373,
LOC104817390, LOC104817400, LOC104817404, LOC104817405, LOC104817408, LOC104817416, LOC104817418, LOC104817447, LOC104817454, LOC104817455, LOC104817457, LOC104817458, LOC104817461, LOC104817469, LOC104817470, LOC104817488, LOC104817489, LOC104817505, LOC104817509, LOC104817532, LOC104817536, LOC104817541, LOC104817542, LOC104817558, LOC104817559,
LOC104817574, LOC104817576, LOC104817577, LOC104817581, LOC104817587, LOC104817612, LOC104817623, LOC104817626, LOC104817648, LOC104817650, LOC104817669, LOC104817687, LOC104817699, LOC104817711, LOC104817713, LOC104817721, LOC104817729, LOC104817731, LOC104817733, LOC104817734, LOC104817735, LOC104817740, LOC104817743, LOC104817751, LOC104817770,
LOC104817773, LOC104817800, LOC104817803, LOC104817804, LOC104817806, LOC104817809, LOC104817818, LOC104817820, LOC104817824, LOC104817826, LOC104817835, LOC104817839, LOC104817844, LOC104817846, LOC104817850, LOC104817857, LOC104817858, LOC104817860, LOC104817862, LOC104817879, LOC104817888, LOC104817891, LOC104817903, LOC104817916, LOC104817918,
LOC104817919, LOC104817921, LOC104817928, LOC104817939, LOC104817956, LOC104817968, LOC104817977, LOC104817985, LOC104817999, LOC104818001, LOC104818003, LOC104818005, LOC104818008, LOC104818009, LOC104818010, LOC104818011, LOC104818019, LOC104818020, LOC104818022, LOC104818025, LOC104818028, LOC104818040, LOC104818046, LOC104818061, LOC104818067,
LOC104818076, LOC104818081, LOC104818083, LOC104818085, LOC104818091, LOC104818116, LOC104818123, LOC104818124, LOC104818125, LOC104818136, LOC104818146, LOC104818147, LOC104818148, LOC104818163, LOC104818174, LOC104818175, LOC104818184, LOC104818185, LOC104818187, LOC104818199, LOC104818205, LOC104818217, LOC104818225, LOC104818229, LOC104818232,
LOC104818238, LOC104818274, LOC104818283, LOC104818284, LOC104818285, LOC104818288, LOC104818299, LOC104818308, LOC104818317, LOC104818319, LOC104818323, LOC104818327, LOC104818328, LOC104818337, LOC104818340, LOC104818352, LOC104818358, LOC104818383, LOC104818390, LOC104818392, LOC104818395, LOC104818396, LOC104818399, LOC104818410, LOC104818413,
LOC104818457, LOC104818459, LOC104818460, LOC104818474, LOC104818481, LOC104818483, LOC104818485, LOC104818488, LOC104818505, LOC104818506, LOC104818508, LOC104818509, LOC104818510, LOC104818514, LOC104818517, LOC104818519, LOC104818533, LOC104818545, LOC104818565, LOC104818580, LOC104818581, LOC104818582, LOC104818612, LOC104818622, LOC104818632,
LOC104818638, LOC104818639, LOC104818659, LOC104818680, LOC104818696, LOC104818701, LOC104818703, LOC104818705, LOC104818717, LOC104818718, LOC104818720, LOC104818722, LOC104818723, LOC104818729, LOC104818732, LOC104818737, LOC104818739, LOC104818741, LOC104818742, LOC104818743, LOC104818759, LOC104818766, LOC104818770, LOC104818780, LOC104818781,
LOC104818782, LOC104818783, LOC104818810, LOC104818833, LOC104818842, LOC104818844, LOC104818848, LOC104818862, LOC104818879, LOC104818882, LOC104818888, LOC104818894, LOC104818900, LOC104818901, LOC104818902, LOC104818904, LOC104818911, LOC104818916, LOC104818917, LOC104818921, LOC104818938, LOC104818939, LOC104818950, LOC104818962, LOC104818972,
LOC104818973, LOC104818982, LOC104818983, LOC104818988, LOC104818989, LOC104818994, LOC104819002, LOC104819008, LOC104819010, LOC104819013, LOC104819014, LOC104819029, LOC104819030, LOC104819034, LOC104819039, LOC104819040, LOC104819050, LOC104819060, LOC104819061, LOC104819062, LOC104819076, LOC104819083, LOC104819085, LOC104819087, LOC104819094,
LOC104819096, LOC104819100, LOC104819105, LOC104819107, LOC104819120, LOC104819124, LOC104819126, LOC104819133, LOC104819143, LOC104819152, LOC104819162, LOC104819164, LOC104819177, LOC104819179, LOC104819188, LOC104819200, LOC104819204, LOC104819210, LOC104819219, LOC104819222, LOC104819227, LOC104819234, LOC104819239, LOC104819241, LOC104819243,
LOC104819246, LOC104819247, LOC104819250, LOC104819257, LOC104819260, LOC104819268, LOC104819271, LOC104819275, LOC104819288, LOC104819289, LOC104819293, LOC104819295, LOC104819302, LOC104819309, LOC104819316, LOC104819325, LOC104819327, LOC104819335, LOC104819349, LOC104819350, LOC104819370, LOC104819379, LOC104819383, LOC104819385, LOC104819391,
LOC104819396, LOC104819399, LOC104819412, LOC104819413, LOC104819423, LOC104819427, LOC104819428, LOC104819431, LOC104819432, LOC104819439, LOC104819440, LOC104819442, LOC104819446, LOC104819458, LOC104819459, LOC104819467, LOC104819469, LOC104819474, LOC104819479, LOC104819490, LOC104819494, LOC104819496, LOC104819501, LOC104819503, LOC104819504,
LOC104819509, LOC104819516, LOC104819517, LOC104819518, LOC104819527, LOC104819529, LOC104819531, LOC104819535, LOC104819536, LOC104819537, LOC104819555, LOC104819559, LOC104819574, LOC104819576, LOC104819577, LOC104819582, LOC104819597, LOC104819598, LOC104819601, LOC104819606, LOC104819616, LOC104819618, LOC104819622, LOC104819628, LOC104819636,
LOC104819644, LOC104819651, LOC104819653, LOC104819676, LOC104819683, LOC104819685, LOC104819687, LOC104819698, LOC104819707, LOC104819722, LOC104819737, LOC104819739, LOC104819740, LOC104819743, LOC104819754, LOC104819756, LOC104819757, LOC104819771, LOC104819778, LOC104819779, LOC104819782, LOC104819816, LOC104819825, LOC104819831, LOC104819844,
LOC104819849, LOC104819858, LOC104819868, LOC104819870, LOC104819877, LOC104819882, LOC104819889, LOC104819897, LOC104819899, LOC104819912, LOC104819916, LOC104819917, LOC104819922, LOC104819924, LOC104819925, LOC104819927, LOC104819935, LOC104819959, LOC104819962, LOC104819964, LOC104819969, LOC104819973, LOC104819983, LOC104819986, LOC104819993,
LOC104819994, LOC104820011, LOC104820024, LOC104820030, LOC104820031, LOC104820034, LOC104820047, LOC104820054, LOC104820057, LOC104820058, LOC104820063, LOC104820087, LOC104820091, LOC104820097, LOC104820121, LOC104820126, LOC104820127, LOC104820138, LOC104820139, LOC104820141, LOC104820143, LOC104820150, LOC104820157, LOC104820161, LOC104820167,
LOC104820170, LOC104820176, LOC104820177, LOC104820190, LOC104820193, LOC104820201, LOC104820220, LOC104820221, LOC104820228, LOC104820231, LOC104820236, LOC104820252, LOC104820259, LOC104820272, LOC104820276, LOC104820281, LOC104820285, LOC104820286, LOC104820292, LOC104820302, LOC104820305, LOC104820309, LOC104820316, LOC104820336, LOC104820338,
LOC104820341, LOC104820357, LOC104820361, LOC104820363, LOC104820364, LOC104820365, LOC104820383, LOC104820388, LOC104820392, LOC104820396, LOC104820404, LOC104820430, LOC104820441, LOC104820449, LOC104820457, LOC104820466, LOC104820471, LOC104820475, LOC104820478, LOC104820481, LOC104820483, LOC104820487, LOC104820489, LOC104820499, LOC104820504,
LOC104820509, LOC104820519, LOC104820523, LOC104820534, LOC104820536, LOC104820537, LOC104820538, LOC104820542, LOC104820565, LOC104820572, LOC104820585, LOC104820588, LOC104820591, LOC104820596, LOC104820597, LOC104820606, LOC104820609, LOC104820620, LOC104820623, LOC104820625, LOC104820637, LOC104820639, LOC104820640, LOC104820641, LOC104820642,
LOC104820654, LOC104820658, LOC104820662, LOC104820663, LOC104820668, LOC104820672, LOC104820680, LOC104820685, LOC104820688, LOC104820689, LOC104820690, LOC104820696, LOC104820699, LOC104820705, LOC104820734, LOC104820738, LOC104820745, LOC104820747, LOC104820750, LOC104820753, LOC104820755, LOC104820762, LOC104820763, LOC104820767, LOC104820770,
LOC104820771, LOC104820772, LOC104820780, LOC104820789, LOC104820798, LOC104820802, LOC104820811, LOC104820825, LOC104820834, LOC104820836, LOC104820850, LOC104820851, LOC104820852, LOC104820856, LOC104820868, LOC104820869, LOC104820872, LOC104820903, LOC104820904, LOC104820908, LOC104820917, LOC104820918, LOC104820920, LOC104820921, LOC104820922,
LOC104820932, LOC104820941, LOC104820956, LOC104820957, LOC104820963, LOC104820976, LOC104820983, LOC104820987, LOC104820990, LOC104820994, LOC104821000, LOC104821011, LOC104821034, LOC104821047, LOC104821048, LOC104821059, LOC104821064, LOC104821067, LOC104821069, LOC104821074, LOC104821076, LOC104821081, LOC104821083, LOC104821084, LOC104821087,
LOC104821097, LOC104821099, LOC104821102, LOC104821103, LOC104821106, LOC104821111, LOC104821113, LOC104821115, LOC104821131, LOC104821142, LOC104821153, LOC104821172, LOC104821174, LOC104821176, LOC104821203, LOC104821205, LOC104821215, LOC104821217, LOC104821218, LOC104821219, LOC104821223, LOC104821243, LOC104821252, LOC104821255, LOC104821256,
LOC104821259, LOC104821264, LOC104821284, LOC104821297, LOC104821312, LOC104821316, LOC104821328, LOC104821330, LOC104821339, LOC104821340, LOC104821344, LOC104821349, LOC104821350, LOC104821356, LOC104821368, LOC104821375, LOC104821376, LOC104821386, LOC104821387, LOC104821388, LOC104821398, LOC104821419, LOC104821421, LOC104821425, LOC104821433,
LOC104821437, LOC104821439, LOC104821440, LOC104821452, LOC104821453, LOC104821458, LOC104821463, LOC104821466, LOC104821471, LOC104821492, LOC104821504, LOC104821510, LOC104821511, LOC104821513, LOC104821518, LOC104821522, LOC104821523, LOC104821540, LOC104821542, LOC104821550, LOC104821556, LOC104821557, LOC104821578, LOC104821580, LOC104821599,
LOC104821605, LOC104821606, LOC104821607, LOC104821608, LOC104821609, LOC104821612, LOC104821614, LOC104821625, LOC104821626, LOC104821634, LOC104821658, LOC104821664, LOC104821669, LOC104821684, LOC104821686, LOC104821691, LOC104821707, LOC104821708, LOC104821714, LOC104821726, LOC104821732, LOC104821754, LOC104821768, LOC104821769, LOC104821778,
LOC104821782, LOC104821797, LOC104821802, LOC104821804, LOC104821806, LOC104821807, LOC104821820, LOC104821823, LOC104821839, LOC104821840, LOC104821844, LOC104821858, LOC104821860, LOC104821875, LOC104821877, LOC104821880, LOC104821883, LOC104821884, LOC104821889, LOC104821893, LOC104821897, LOC104821909, LOC104821910, LOC104821912, LOC104821913,
LOC104821914, LOC104821926, LOC104821929, LOC104821946, LOC104821949, LOC104821952, LOC104821953, LOC104821958, LOC104821960, LOC104821964, LOC104821972, LOC104821993, LOC104821999, LOC104822006, LOC104822007, LOC104822008, LOC104822010, LOC104822011, LOC104822013, LOC104822019, LOC104822036, LOC104822042, LOC104822044, LOC104822049, LOC104822051,
LOC104822058, LOC104822061, LOC104822068, LOC104822070, LOC104822082, LOC104822088, LOC104822090, LOC104822091, LOC104822094, LOC104822095, LOC104822100, LOC104822101, LOC104822102, LOC104822103, LOC104822109, LOC104822123, LOC104822133, LOC104822134, LOC104822137, LOC104822138, LOC104822153, LOC104822165, LOC104822174, LOC104822177, LOC104822179,
LOC104822182, LOC104822198, LOC104822202, LOC104822238, LOC104822241, LOC104822254, LOC104822261, LOC104822265, LOC104822269, LOC104822270, LOC104822283, LOC104822284, LOC104822286, LOC104822295, LOC104822297, LOC104822308, LOC104822314, LOC104822317, LOC104822319, LOC104822327, LOC104822345, LOC104822347, LOC104822366, LOC104822368, LOC104822373,
LOC104822379, LOC104822383, LOC104822393, LOC104822398, LOC104822399, LOC104822401, LOC104822402, LOC104822407, LOC104822408, LOC104822413, LOC104822418, LOC104822423, LOC104822424, LOC104822425, LOC104822434, LOC104822437, LOC104822439, LOC104822457, LOC104822460, LOC104822468, LOC104822481, LOC104822485, LOC104822486, LOC104822491, LOC104822494,
LOC104822496, LOC104822513, LOC104822524, LOC104822534, LOC104822546, LOC104822549, LOC104822554, LOC104822558, LOC104822559, LOC104822579, LOC104822581, LOC104822585, LOC104822586, LOC104822587, LOC104822589, LOC104822591, LOC104822598, LOC104822613, LOC104822628, LOC104822634, LOC104822635, LOC104822654, LOC104822655, LOC104822656, LOC104822660,
LOC104822666, LOC104822671, LOC104822677, LOC104822679, LOC104822685, LOC104822688, LOC104822693, LOC104822700, LOC104822722, LOC104822737, LOC104822746, LOC104822752, LOC104822755, LOC104822800, LOC104822809, LOC104822829, LOC104822831, LOC104822834, LOC104822836, LOC104822843, LOC104822856, LOC104822857, LOC104822858, LOC104822859, LOC104822874,
LOC104822878, LOC104822881, LOC104822886, LOC104822888, LOC104822908, LOC104822912, LOC104822913, LOC104822917, LOC104822924, LOC104822929, LOC104822936, LOC104822938, LOC104822943, LOC104822944, LOC104822945, LOC104822950, LOC104822963, LOC104822981, LOC104822989, LOC104822992, LOC104822993, LOC104822994, LOC104823001, LOC104823004, LOC104823008,
LOC104823010, LOC104823012, LOC104823015, LOC104823016, LOC104823017, LOC104823036, LOC104823042, LOC104823046, LOC104823053, LOC104823065, LOC104823066, LOC104823067, LOC104823070, LOC104823074, LOC104823077, LOC104823084, LOC104823091, LOC104823092, LOC104823093, LOC104823096, LOC104823101, LOC104823107, LOC104823117, LOC104823118, LOC104823130,
LOC104823131, LOC104823132, LOC104823141, LOC104823142, LOC104823166, LOC104823193, LOC104823205, LOC104823206, LOC104823207, LOC104823212, LOC104823215, LOC104823235, LOC104823248, LOC104823281, LOC104823287, LOC104823293, LOC104823297, LOC104823305, LOC104823307, LOC104823311, LOC104823313, LOC104823318, LOC104823327, LOC104823347, LOC104823351,
LOC104823354, LOC104823367, LOC104823369, LOC104823385, LOC104823393, LOC104823397, LOC104823400, LOC104823406, LOC104823412, LOC104823426, LOC104823429, LOC104823446, LOC104823452, LOC104823471, LOC104823511, LOC104823516, LOC104823525, LOC104823526, LOC104823537, LOC104823547, LOC104823548, LOC104823552, LOC104823561, LOC104823567, LOC104823580,
LOC104823581, LOC104823586, LOC104823589, LOC104823592, LOC104823598, LOC104823600, LOC104823607, LOC104823613, LOC104823618, LOC104823620, LOC104823641, LOC104823642, LOC104823657, LOC104823659, LOC104823661, LOC104823664, LOC104823674, LOC104823676, LOC104823678, LOC104823682, LOC104823687, LOC104823688, LOC104823695, LOC104823699, LOC104823704,
LOC104823707, LOC104823717, LOC104823730, LOC104823749, LOC104823751, LOC104823770, LOC104823774, LOC104823788, LOC104823793, LOC104823796, LOC104823803, LOC104823805, LOC104823809, LOC104823815, LOC104823825, LOC104823831, LOC104823832, LOC104823841, LOC104823849, LOC104823850, LOC104823854, LOC104823860, LOC104823884, LOC104823885, LOC104823888,
LOC104823893, LOC104823898, LOC104823904, LOC104823905, LOC104823915, LOC104823916, LOC104823917, LOC104823937, LOC104823955, LOC104823962, LOC104823966, LOC104823976, LOC104823992, LOC104823996, LOC104823998, LOC104824011, LOC104824042, LOC104824054, LOC104824065, LOC104824068, LOC104824072, LOC104824074, LOC104824079, LOC104824086, LOC104824088,
LOC104824089, LOC104824092, LOC104824094, LOC104824095, LOC104824096, LOC104824103, LOC104824111, LOC104824138, LOC104824149, LOC104824155, LOC104824178, LOC104824179, LOC104824188, LOC104824206, LOC104824207, LOC104824209, LOC104824210, LOC104824217, LOC104824219, LOC104824220, LOC104824223, LOC104824224, LOC104824228, LOC104824229, LOC104824231,
LOC104824232, LOC104824242, LOC104824266, LOC104824279, LOC104824283, LOC104824285, LOC104824297, LOC104824305, LOC104824308, LOC104824312, LOC104824314, LOC104824331, LOC104824332, LOC104824333, LOC104824349, LOC104824350, LOC104824353, LOC104824360, LOC104824371, LOC104824372, LOC104824376, LOC104824382, LOC104824391, LOC104824395, LOC104824396,
LOC104824400, LOC104824401, LOC104824405, LOC104824416, LOC104824420, LOC104824422, LOC104824423, LOC104824436, LOC104824441, LOC104824445, LOC104824456, LOC104824464, LOC104824466, LOC104824468, LOC104824476, LOC104824481, LOC104824486, LOC104824493, LOC104824503, LOC104824508, LOC104824514, LOC104824515, LOC104824527, LOC104824528, LOC104824532,
LOC104824535, LOC104824539, LOC104824544, LOC104824547, LOC104824563, LOC104824569, LOC104824575, LOC104824578, LOC104824589, LOC104824593, LOC104824594, LOC104824597, LOC104824617, LOC104824618, LOC104824620, LOC104824625, LOC104824642, LOC104824655, LOC104824660, LOC104824671, LOC104824673, LOC104824676, LOC104824681, LOC104824695, LOC104824699,
LOC104824704, LOC104824714, LOC104824716, LOC104824721, LOC104824730, LOC104824731, LOC104824740, LOC104824765, LOC104824768, LOC104824769, LOC104824770, LOC104824774, LOC104824787, LOC104824799, LOC104824812, LOC104824814, LOC104824820, LOC104824829, LOC104824835, LOC104824845, LOC104824846, LOC104824847, LOC104824853, LOC104824873, LOC104824894,
LOC104824901, LOC104824933, LOC104824934, LOC104824961, LOC104824963, LOC104824967, LOC104824975, LOC104824977, LOC104824978, LOC104824979, LOC104824982, LOC104824984, LOC104824991, LOC104824992, LOC104825005, LOC104825006, LOC104825011, LOC104825019, LOC104825020, LOC104825023, LOC104825024, LOC104825025, LOC104825032, LOC104825039, LOC104825040,
LOC104825042, LOC104825044, LOC104825053, LOC104825064, LOC104825067, LOC104825092, LOC104825105, LOC104825124, LOC104825128, LOC104825131, LOC104825138, LOC104825142, LOC104825145, LOC104825149, LOC104825178, LOC104825181, LOC104825195, LOC104825196, LOC104825199, LOC104825206, LOC104825219, LOC104825220, LOC104825230, LOC104825231, LOC104825241,
LOC104825257, LOC104825259, LOC104825263, LOC104825265, LOC104825279, LOC104825294, LOC104825296, LOC104825297, LOC104825299, LOC104825310, LOC104825312, LOC104825323, LOC104825334, LOC104825336, LOC104825348, LOC104825350, LOC104825365, LOC104825368, LOC104825375, LOC104825380, LOC104825392, LOC104825393, LOC104825405, LOC104825428, LOC104825433,
LOC104825435, LOC104825442, LOC104825457, LOC104825464, LOC104825465, LOC104825472, LOC104825474, LOC104825476, LOC104825484, LOC104825499, LOC104825507, LOC104825508, LOC104825512, LOC104825525, LOC104825536, LOC104825540, LOC104825551, LOC104825561, LOC104825563, LOC104825598, LOC104825600, LOC104825616, LOC104825619, LOC104825634, LOC104825640,
LOC104825659, LOC104825663, LOC104825665, LOC104825670, LOC104825681, LOC104825687, LOC104825689, LOC104825702, LOC104825706, LOC104825728, LOC104825733, LOC104825741, LOC104825748, LOC104825762, LOC104825766, LOC104825771, LOC104825773, LOC104825776, LOC104825784, LOC104825796, LOC104825797, LOC104825802, LOC104825806, LOC104825815, LOC104825816,
LOC104825824, LOC104825826, LOC104825827, LOC104825832, LOC104825840, LOC104825847, LOC104825848, LOC104825862, LOC104825874, LOC104825877, LOC104825887, LOC104825890, LOC104825903, LOC104825908, LOC104825910, LOC104825911, LOC104825913, LOC104825921, LOC104825928, LOC104825934, LOC104825943, LOC104825946, LOC104825947, LOC104825957, LOC104825958,
LOC104825963, LOC104825966, LOC104825968, LOC104825969, LOC104825982, LOC104825984, LOC104825996, LOC104825997, LOC104826007, LOC104826008, LOC104826016, LOC104826019, LOC104826020, LOC104826023, LOC104826024, LOC104826031, LOC104826040, LOC104826041, LOC104826054, LOC104826056, LOC104826063, LOC104826064, LOC104826072, LOC104826074, LOC104826077,
LOC104826084, LOC104826096, LOC104826098, LOC104826113, LOC104826131, LOC104826146, LOC104826162, LOC104826167, LOC104826184, LOC104826188, LOC104826198, LOC104826211, LOC104826212, LOC104826213, LOC104826219, LOC104826220, LOC104826226, LOC104826227, LOC104826234, LOC104826236, LOC104826250, LOC104826254, LOC104826255, LOC104826256, LOC104826257,
LOC104826261, LOC104826268, LOC104826274, LOC104826288, LOC104826293, LOC104826294, LOC104826303, LOC104826305, LOC104826315, LOC104826319, LOC104826321, LOC104826344, LOC104826347, LOC104826363, LOC104826365, LOC104826372, LOC104826374, LOC104826385, LOC104826401, LOC104826404, LOC104826410, LOC104826419, LOC104826423, LOC104826425, LOC104826431,
LOC104826433, LOC104826437, LOC104826443, LOC104826448, LOC104826473, LOC104826476, LOC104826478, LOC104826483, LOC104826489, LOC104826490, LOC104826492, LOC104826493, LOC104826495, LOC104826503, LOC104826510, LOC104826511, LOC104826514, LOC104826521, LOC104826524, LOC104826531, LOC104826533, LOC104826535, LOC104826536, LOC104826546, LOC104826548,
LOC104826549, LOC104826550, LOC104826580, LOC104826599, LOC104826612, LOC104826613, LOC104826617, LOC104826625, LOC104826631, LOC104826638, LOC104826658, LOC104826661, LOC104826663, LOC104826665, LOC104826668, LOC104826669, LOC104826679, LOC104826684, LOC104826689, LOC104826715, LOC104826721, LOC104826722, LOC104826723, LOC104826724, LOC104826728,
LOC104826732, LOC104826733, LOC104826734, LOC104826740, LOC104826741, LOC104826745, LOC104826770, LOC104826783, LOC104826804, LOC104826806, LOC104826816, LOC104826851, LOC104826852, LOC104826855, LOC104826859, LOC104826861, LOC104826865, LOC104826873, LOC104826886, LOC104826895, LOC104826897, LOC104826899, LOC104826900, LOC104826910, LOC104826915,
LOC104826917, LOC104826918, LOC104826932, LOC104826942, LOC104826949, LOC104826952, LOC104826956, LOC104826964, LOC104826989, LOC104826999, LOC104827003, LOC104827009, LOC104827010, LOC104827012, LOC104827016, LOC104827017, LOC104827018, LOC104827023, LOC104827024, LOC104827032, LOC104827034, LOC104827044, LOC104827045, LOC104827047, LOC104827052,
LOC104827053, LOC104827057, LOC104827058, LOC104827060, LOC104827064, LOC104827074, LOC104827081, LOC104827111, LOC104827116, LOC104827117, LOC104827122, LOC104827132, LOC104827135, LOC104827141, LOC104827152, LOC104827153, LOC104827156, LOC104827159, LOC104827164, LOC104827171, LOC104827196, LOC104827197, LOC104827200, LOC104827203, LOC104827204,
LOC104827207, LOC104827210, LOC104827211, LOC104827213, LOC104827217, LOC104827222, LOC104827225, LOC104827226, LOC104827227, LOC104827248, LOC104827261, LOC104827264, LOC104827277, LOC104827278, LOC104827281, LOC104827286, LOC104827294, LOC104827300, LOC104827301, LOC104827310, LOC104827319, LOC104827321, LOC104827324, LOC104827331, LOC104827343,
LOC104827347, LOC104827363, LOC104827369, LOC104827370, LOC104827374, LOC104827378, LOC104827386, LOC104827387, LOC104827395, LOC104827405, LOC104827415, LOC104827443, LOC104827449, LOC104827457, LOC104827459, LOC104827460, LOC104827465, LOC104827479, LOC104827486, LOC104827487, LOC104827488, LOC104827490, LOC104827491, LOC104827505, LOC104827516,
LOC104827517, LOC104827539, LOC104827540, LOC104827541, LOC104827543, LOC104827544, LOC104827559, LOC104827560, LOC104827563, LOC104827568, LOC104827572, LOC104827607, LOC104827623, LOC104827624, LOC104827637, LOC104827662, LOC104827673, LOC104827695, LOC104827717, LOC104827719, LOC104827723, LOC104827725, LOC104827727, LOC104827741, LOC104827742,
LOC104827755, LOC104827757, LOC104827761, LOC104827762, TRNAA-AGC, TRNAA-CGC, TRNAA-UGC, TRNAD-GUC, TRNAE-CUC, TRNAE-UUC, TRNAF-GAA, TRNAG-GCC, TRNAG-UCC, TRNAH-GUG, TRNAI-AAU, TRNAK-CUU, TRNAK-UUU, TRNAL-AAG, TRNAL-CAA, TRNAL-UAG, TRNAM-CAU, TRNAN-GUU, TRNAP-AGG, TRNAP-CGG, TRNAP-UGG,
TRNAQ-CUG, TRNAQ-UUG, TRNAR-ACG, TRNAR-CCU, TRNAR-UCU, TRNAS-AGA, TRNAS-UGA, TRNAT-AGU, TRNAT-CGU, TRNAW-CCA, TRNAY-GUA

Product: dof zinc finger protein DOF3.1-like
